Organism: Boechera stricta
Source: BstrictaCyc enzyme list, placed on PMN pathways by enzyme name (computationally predicted pathway/genome database)

Reactions in order:
1. a jasmonate + dioxygen + NADPH + H+ => tuberonic acid + NADP+ + H2O (EC 1.14.13.dl)
   no enzyme is linked to this step in the database
2. tuberonic acid + 3'-phosphoadenylyl-sulfate => adenosine 3',5'-bisphosphate + a 12-hydroxyjasmonate sulfate + H+ (EC 2.8.2)
   enzyme: 12-hydroxyjasmonate sulfotransferase, encoded by Bostr.13129s0268

Genes (1): Bostr.13129s0268

The pathway described above is: hydroxyjasmonate sulfate biosynthesis

Identifier: PWY-6235
Synonyms: OHJA sulfate biosynthesis; hydroxyjasmonic acid sulfate biosynthesis
Pathway class: Jasmonate Biosynthesis
Linked pathways: a jasmonate -> jasmonic acid biosynthesis; (-)-jasmonate -> jasmonic acid biosynthesis
Evidence in the reference record: experimental
References: PMID 12637544

Summary (from the reference record of this pathway):
Jasmonates are an important class of compounds, related to jasmonic acid, found in many, if not all, plant species. These compounds may participate in a number of biological processes including resistance to herbivores and some pathogens, senescence, reproductive development, and protection against ozone (reviewed in [PMID 19025383, 16807821, 17513307]). Many different jasmonate precursors and jasmonate derivatives, including trans-12-hydroxyjasmonate (12-OHJA) and a 12-hydroxyjasmonate sulfate (12-OHJA sulfate) have been identified throughout the plant kingdom [PMID 17995915]. No biological activity has been attributed to the sulfated 12-OHJA derivative. Unlike the active compound, methyl JA, a 12-hydroxyjasmonate sulfate does not inhibit germination or root elongation in tomato seedlings [PMID 17995915]. Moreover, this is not likely to be a hydrolyzable storage form of hydroxyjasmonate because the Arabidopsis genome is not predicted to encode sulfatases [PMID 12637544]. The biological relevance of 12-OHJA is more ambiguous. trans-12-hydroxyjasmonate behaves the same as a 12-hydroxyjasmonate sulfate in root growth and germination assays in tomato, suggesting that it is also biologically inactive in that species [PMID 17995915]. However, 12-OHJA can induce tuber formation in potatoes. 12-OHJA also prompts distinct sets of transcriptional changes when compared to other jasmonates in tomato [PMID 17995915]. Neither of these compounds has been functionally characterized in Arabidopsis thaliana. Two enzymes are required for this biological pathway. To date, no hydroxylase capable of catalyzing the formation of trans-12-hydroxyjasmonate or an 11-hydroxyjasmonate have been identified. But, in vitro analyses have led to the indentification of an enzyme, sulfotransferase, capable of acting on both these substrates [PMID 12637544]. As seen with other aspects of the JA biosynthetic pathway, there may be multiple levels of regulation controlling the synthesis of these compounds. For example, transcript levels of the ST2A enzyme are up-regulated by its substrate, trans-12-hydroxyjasmonate indicating a possible feed-forward loop to tightly regulate the level of free 12-OHJA in Arabidopsis thaliana [PMID 12637544].
